# Folate transport and metabolism - Rufibacter tibetensis
KEGG pathway rti04981
Organism: Rufibacter tibetensis (Prokaryotes > Bacteria > Bacteroidota > Rufibacter)
The steps and any description are KEGG's general ones. This genome's genes are matched to them by orthology.
Class: Organismal Systems > Digestive system

Genes:
- DC20_06170: hypothetical protein [K01934; EC 6.3.3.2]
- DC20_13820: hypothetical protein [K00287; EC 1.5.1.3]
- glyA (DC20_08725): serine hydroxymethyltransferase [K00600; EC 2.1.2.1]
- DC20_19825: thymidylate synthase [K00560; EC 2.1.1.45]
- DC20_04785: methionine synthase [K00548; EC 2.1.1.13]
